# Nitrogen metabolism - Tarenaya hassleriana (spider flower)
KEGG pathway thj00910
Organism: Tarenaya hassleriana (spider flower) (Eukaryotes > Plants > Eudicots > Caper family)
Projected from a reference pathway through KEGG orthologs, so not all of it need apply to this organism.
Class: Metabolism > Energy metabolism

[Assimilatory nitrate reduction, nitrate => ammonia (module M00531, complete in this genome)]
1. Nitrate => Nitrite. Nitrite + NAD+ + H2O <=> Nitrate + NADH + H+ (R00794, EC 1.7.1.1, 1.7.1.2). Catalysed by nitrate reductase (NAD(P)H): 104813138, 104813644, 104817024. Alternatively: Nitrite + NADP+ + H2O <=> Nitrate + NADPH + H+ (R00796, EC 1.7.1.2, 1.7.1.3). Catalysed by nitrate reductase (NAD(P)H): 104813138, 104813644, 104817024.
2. Nitrite => Ammonia. Ammonia + 2 H2O + 6 Oxidized ferredoxin <=> Nitrite + 6 Reduced ferredoxin + 6 H+ (R00790, EC 1.7.7.1). Catalysed by ferredoxin-nitrite reductase: 104807271, 104819578.

[Further reactions]
Ammonia => L-Glutamine. ATP + L-Glutamate + Ammonia <=> ADP + Orthophosphate + L-Glutamine (R00253, EC 6.3.1.2). Catalysed by glutamine synthetase: 104802940, 104805629, 104823838, 104826605, 104815345, 104821826, 104820336.
L-Glutamine => L-Glutamate. 2 L-Glutamate + 2 Oxidized ferredoxin <=> L-Glutamine + 2-Oxoglutarate + 2 Reduced ferredoxin + 2 H+ (R00021, EC 1.4.7.1). Catalysed by glutamate synthase (ferredoxin): 104803262, 104816414.
L-Glutamate <=> Ammonia. L-Glutamate + NAD+ + H2O <=> 2-Oxoglutarate + Ammonia + NADH + H+ (R00243, EC 1.4.1.3). Catalysed by glutamate dehydrogenase (NAD(P)+): 104802868, 104801660, 104818299.
L-Glutamate <=> Ammonia. L-Glutamate + NADP+ + H2O <=> 2-Oxoglutarate + Ammonia + NADPH + H+ (R00248, EC 1.4.1.3, 1.4.1.4). Catalysed by glutamate dehydrogenase (NAD(P)+): 104802868, 104801660, 104818299; glutamate dehydrogenase (NADP+): 104805919.
L-Glutamine => L-Glutamate. 2 L-Glutamate + NAD+ <=> L-Glutamine + 2-Oxoglutarate + NADH + H+ (R00093, EC 1.4.1.14). Catalysed by glutamate synthase (NADH): 104811925.
CO2 => HCO3-. HCO3- + H+ <=> CO2 + H2O (R10092, EC 4.2.1.1). Catalysed by carbonic anhydrase: 104808991, 104807126, 104807174, 104802402, 104804416, 104816799, 104822145, 104822965, 104822390; carbonic anhydrase: 104799761, 104807067, 104800592, 104804905, 104824867, 104827407.
HCO3- + Cyanate => Carbamate. Cyanate + H+ + HCO3- <=> CO2 + Carbamate (R03546, EC 4.2.1.104). Catalysed by cyanate lyase: 104804764.
Formamide => Ammonia + Formate. Formamide + H2O <=> Formate + Ammonia (R00524, EC 3.5.1.49). Catalysed by formamidase: 104819873.

[Other genes on the map]
104810870: LOW QUALITY PROTEIN: high affinity nitrate transporter 2.4 [K02575]
104800587: LOW QUALITY PROTEIN: high-affinity nitrate transporter 2.1-like [K02575]
104805288: high affinity nitrate transporter 2.5 [K02575]
104814823: high affinity nitrate transporter 2.6 [K02575]
104814824: high affinity nitrate transporter 2.4-like [K02575]
104815738: high-affinity nitrate transporter 2.1-like [K02575]

[Modules complete in this genome]
Assimilatory nitrate reduction, nitrate => ammonia (M00531)
